Photosynthesis > photophosphorylation > linear electron flow > ferredoxin-NADP reductase (FNR) activity > FNR membrane-tethering > FNR-recruitment protein (TROL)
Tripterygium wilfordii, MapMan bin assignment (PLAZA 5.0)

Identifier: 1.1.5.2.2.1
Parent bin: Photosynthesis > photophosphorylation > linear electron flow > ferredoxin-NADP reductase (FNR) activity > FNR membrane-tethering

Genes assigned to this bin (1):
- TWI23G1206
